Two-component system - Comamonas sediminis
KEGG pathway csen02020
Organism: Comamonas sediminis (Prokaryotes > Bacteria > Betaproteobacteria > Comamonas)
Genes are placed on KEGG's reference pathway by orthology. The organism may not use every step.
Class: Environmental Information Processing > Signal transduction

Two-component signal transduction systems enable bacteria to sense, respond, and adapt to changes in their environment or in their intracellular state. Each two-component system consists of a sensor protein-histidine kinase (HK) and a response regulator (RR). In the prototypical two-component pathway, the sensor HK phosphorylates its own conserved His residue in response to a signal(s) in the environment. Subsequently, the phosphoryl group of HK is transferred onto a specific Asp residue on the RR. The activated RR can then effect changes in cellular physiology, often by regulating gene expression. Two-component pathways thus often enable cells to sense and respond to stimuli by inducing changes in transcription.

## Interactions and regulation (reference wiring, genes placed by orthology)
* Key: -> activation, -| inhibition, => induced expression, =| repressed expression, --- binding, -+- dissociation, ..> indirect effect, -/- lost interaction, ... state change.
* Orthophosphate is linked to phoR (relation type not given)
* phoR -> phoB (phosphorylation)
* Potassium cation is linked to ACQYWY_23185 [envZ] (relation type not given)
* ACQYWY_23185 [envZ] -> ompR (phosphorylation)
* creC -> creB (phosphorylation)
* Copper is linked to ACQYWY_18140 [cusS] (relation type not given)
* ACQYWY_18140 [cusS] -> ACQYWY_18145 [cusR] (phosphorylation)
* ACQYWY_18145 [cusR] => ACQYWY_06690 [cusC]; ACQYWY_06705 [cusF]; ACQYWY_06695 [cusB]; ACQYWY_06700 [cusA]
* ACQYWY_22415 [baeS] -> ACQYWY_22410 [baeR] (phosphorylation)
* ACQYWY_22410 [baeR] =| ACQYWY_08010 [mdtA]; ACQYWY_08005 [mdtB]; ACQYWY_08000 [mdtC]
* Potassium cation -> ACQYWY_19035 [kdpD]
* ACQYWY_19035 [kdpD] -> ACQYWY_19085 [kdpE] (phosphorylation)
* ACQYWY_19085 [kdpE] => kdpA; kdpB; kdpC
* ACQYWY_06580 [tctE] group (ACQYWY_06580 [tctE], ACQYWY_11820 [tctE], ACQYWY_12135 [tctE], ACQYWY_21370 [tctE]) -> ACQYWY_10570 [tctD] group (ACQYWY_10570 [tctD], ACQYWY_11825 [tctD], ACQYWY_12140 [tctD], ACQYWY_21375 [tctD]) (phosphorylation)
* ACQYWY_10570 [tctD] group => ACQYWY_09300 [tctA] group (ACQYWY_09300 [tctA], ACQYWY_10565 [tctA], ACQYWY_11805 [tctA], ACQYWY_12125 [tctA], ACQYWY_21390 [tctA]); ACQYWY_09305 [tctB] group (ACQYWY_09305 [tctB], ACQYWY_10560 [tctB], ACQYWY_11810 [tctB], ACQYWY_12130 [tctB], ACQYWY_21385 [tctB]); ACQYWY_07295 [tctC]/ACQYWY_11815 [tctC]/ACQYWY_21380 [tctC]
* ACQYWY_00055 [glnD] -> glnK
* glnK -> glnL
* glnL -> ntrC (phosphorylation)
* Nitrogen is linked to glnL and ACQYWY_14020 [ntrY] (relation type not given)
* ACQYWY_14020 [ntrY] -> ACQYWY_14015 [ntrX] (phosphorylation)
* ACQYWY_19850 [pilS] -> the complex of ACQYWY_19845 [pilR] + rpoN (phosphorylation)
* the complex of ACQYWY_19845 [pilR] + rpoN => ACQYWY_11520 [pilA]
* the complex of ACQYWY_20100 [pilJ] + ACQYWY_20105 [chpA] + ACQYWY_20095 [pilI] -> ACQYWY_20085 [pilG]; ACQYWY_20090 [pilH] (phosphorylation)
* Succinate/Fumarate is linked to ACQYWY_17285 [dctS] (relation type not given)
* ACQYWY_17285 [dctS] -> ACQYWY_17290 [dctR] (phosphorylation)
* ACQYWY_17290 [dctR] => ACQYWY_04080 [dctP] group (ACQYWY_04080 [dctP], ACQYWY_04945 [dctP], ACQYWY_04960 [dctP], ACQYWY_05470 [dctP], ACQYWY_05550 [dctP], ACQYWY_07795 [dctP], ACQYWY_09035 [dctP], ACQYWY_13460 [dctP], ACQYWY_18725 [dctP]); ACQYWY_04085 [dctQ] group (ACQYWY_04085 [dctQ], ACQYWY_04955 [dctQ], ACQYWY_05475 [dctQ], ACQYWY_07785 [dctQ], ACQYWY_13455 [dctQ], ACQYWY_18735 [dctQ], ACQYWY_09030 [dctQM]); ACQYWY_04090 [dctM] group (ACQYWY_04090 [dctM], ACQYWY_04950 [dctM], ACQYWY_05480 [dctM], ACQYWY_07790 [dctM], ACQYWY_13450 [dctM], ACQYWY_18730 [dctM], ACQYWY_09030 [dctQM])
* ACQYWY_10320 [algZ] -> ACQYWY_10325 [algR] (phosphorylation)
* ACQYWY_00190 [regB] -> ACQYWY_00185 [regA] (phosphorylation)
* ACQYWY_00185 [regA] => ACQYWY_20065 [CYC]/ACQYWY_22370 [CYC]; petA; ACQYWY_11280 [CYTB]; ACQYWY_11275 [CYC1]; ACQYWY_04765 [cydA]; cydB; cydX

## Genes
* phoR (ACQYWY_05695): (GenBank) phosphate regulon sensor histidine kinase PhoR [K07636; EC 2.7.13.3]
* phoB (ACQYWY_05700): (GenBank) phosphate regulon transcriptional regulator PhoB [K07657]
* ACQYWY_07130: alkaline phosphatase
* family: protein [K01113; EC 3.1.3.1]
* [EC:3.1.3.1]
* ACQYWY_16120: alkaline phosphatase
* pstS (ACQYWY_05725): (GenBank) phosphate ABC transporter substrate-binding protein PstS [K02040]
* ACQYWY_23185: ATP-binding protein [K07638; EC 2.7.13.3]
* ompR (ACQYWY_23190): (GenBank) two-component system response regulator OmpR [K07659]
* ACQYWY_10135: DegQ family serine endoprotease [K04771; EC 3.4.21.107]
* ACQYWY_21495: DegQ family serine endoprotease [K04771; EC 3.4.21.107]
* creC (ACQYWY_14415): (GenBank) two-component system sensor histidine kinase CreC [K07641; EC 2.7.13.3]
* creB (ACQYWY_14410): (GenBank) two-component system response regulator CreB [K07663]
* ACQYWY_22415: ATP-binding protein [K07642; EC 2.7.13.3]
* ACQYWY_22410: response regulator [K07664]
* ACQYWY_08010: MdtA/MuxA family multidrug efflux RND transporter periplasmic adaptor subunit [K07799]
* ACQYWY_08005: efflux RND transporter permease subunit [K07788]
* ACQYWY_08000: efflux RND transporter permease subunit [K07789]
* ACQYWY_18140: heavy metal sensor histidine kinase [K07644; EC 2.7.13.3]
* ACQYWY_18145: heavy metal response regulator transcription factor [K07665]
* ACQYWY_06690: TolC family protein [K07796]
* ACQYWY_06705: copper-binding protein [K07810]
* ACQYWY_06695: efflux RND transporter periplasmic adaptor subunit [K07798]
* ACQYWY_06700: efflux RND transporter permease subunit [K07787]
* ACQYWY_17555: response regulator transcription factor [K07666]
* ACQYWY_19035: DUF4118 domain-containing protein [K07646; EC 2.7.13.3]
* ACQYWY_19085: response regulator [K07667]
* kdpA (ACQYWY_19020): (GenBank) potassium-transporting ATPase subunit KdpA [K01546]
* kdpB (ACQYWY_19030): (GenBank) potassium-transporting ATPase subunit KdpB [K01547; EC 7.2.2.6]
* kdpC (ACQYWY_19025): (GenBank) potassium-transporting ATPase subunit KdpC [K01548]
* ACQYWY_13380: response regulator transcription factor [K07772]
* ACQYWY_06580: sensor histidine kinase [K07649; EC 2.7.13.3]
* ACQYWY_11820: sensor histidine kinase N-terminal domain-containing protein [K07649; EC 2.7.13.3]
* ACQYWY_12135: sensor histidine kinase [K07649; EC 2.7.13.3]
* ACQYWY_21370: sensor histidine kinase [K07649; EC 2.7.13.3]
* ACQYWY_10570: response regulator transcription factor [K07774]
* ACQYWY_11825: response regulator [K07774]
* ACQYWY_12140: response regulator [K07774]
* ACQYWY_21375: response regulator transcription factor [K07774]
* ACQYWY_09300: tripartite tricarboxylate transporter permease [K07793]
* ACQYWY_10565: tripartite tricarboxylate transporter permease [K07793]
* ACQYWY_11805: tripartite tricarboxylate transporter permease [K07793]
* ACQYWY_12125: tripartite tricarboxylate transporter permease [K07793]
* ACQYWY_21390: tripartite tricarboxylate transporter permease [K07793]
* ACQYWY_09305: tripartite tricarboxylate transporter TctB family protein [K07794]
* ACQYWY_10560: tripartite tricarboxylate transporter TctB family protein [K07794]
* ACQYWY_11810: tripartite tricarboxylate transporter TctB family protein [K07794]
* ACQYWY_12130: tripartite tricarboxylate transporter TctB family protein [K07794]
* ACQYWY_21385: tripartite tricarboxylate transporter TctB family protein [K07794]
* ACQYWY_07295: Bug family tripartite tricarboxylate transporter substrate binding protein [K07795]
* ACQYWY_11815: Bug family tripartite tricarboxylate transporter substrate binding protein [K07795]
* ACQYWY_21380: Bug family tripartite tricarboxylate transporter substrate binding protein [K07795]
* ACQYWY_20585: COX15/CtaA family protein [K02259; EC 1.17.99.9]
* dnaA (ACQYWY_16655): (GenBank) chromosomal replication initiator protein DnaA [K02313]
* ACQYWY_04645: TonB-dependent receptor domain-containing protein [K19611]
* ACQYWY_14650: TonB-dependent siderophore receptor [K19611]
* ACQYWY_15490: HpcH/HpaI aldolase/citrate lyase family protein [K01644; EC 4.1.3.34]
* ACQYWY_22955: HpcH/HpaI aldolase/citrate lyase family protein [K01644; EC 4.1.3.34]
* ACQYWY_10320: sensor histidine kinase [K08082; EC 2.7.13.3]
* ACQYWY_10325: LytR/AlgR family response regulator transcription factor [K08083]
* ACQYWY_04830: Flp family type IVb pilin [K02651]
* ACQYWY_21980: pilus assembly protein [K02651]
* ACQYWY_22000: hypothetical protein [K02651]
* cpaB (ACQYWY_04840): (GenBank) Flp pilus assembly protein CpaB [K02279]
* cpaB (ACQYWY_22005): (GenBank) Flp pilus assembly protein CpaB [K02279]
* ACQYWY_04845: type II and III secretion system protein family protein [K02280]
* ACQYWY_22010: type II and III secretion system protein family protein [K02280]
* ACQYWY_04850: AAA family ATPase [K02282]
* ACQYWY_04855: CpaF family protein [K02283; EC 7.4.2.8]
* ACQYWY_22015: ATPase, T2SS/T4P/T4SS family [K02283; EC 7.4.2.8]
* ACQYWY_04860: type II secretion system F family protein [K12510]
* ACQYWY_22020: type II secretion system F family protein [K12510]
* ACQYWY_04865: type II secretion system F family protein [K12511]
* ACQYWY_22025: type II secretion system F family protein [K12511]
* ACQYWY_04870: tetratricopeptide repeat protein [K27079]
* ACQYWY_04890: TadG family pilus assembly protein [K27080]
* ACQYWY_00055: [protein-PII] uridylyltransferase [K00990; EC 2.7.7.59]
* glnK (ACQYWY_23435): (GenBank) P-II family nitrogen regulator [K04751]
* glnL (ACQYWY_01650): (GenBank) nitrogen regulation protein NR(II) [K07708; EC 2.7.13.3]
* ntrC (ACQYWY_01655): (GenBank) nitrogen regulation protein NR(I) [K07712]
* ACQYWY_14020: ATP-binding protein [K13598; EC 2.7.13.3]
* ACQYWY_14015: response regulator [K13599]
* ACQYWY_02995: short-chain fatty acid transporter [K02106]
* ACQYWY_11595: short-chain fatty acid transporter [K02106]
* ACQYWY_01695: beta-ketoacyl synthase N-terminal-like domain-containing protein [K00626; EC 2.3.1.9]
* ACQYWY_03635: acetyl-CoA C-acetyltransferase [K00626; EC 2.3.1.9]
* bktB (ACQYWY_03945): (GenBank) beta-ketothiolase BktB [K00626; EC 2.3.1.9]
* ACQYWY_13550: acetyl-CoA C-acyltransferase [K00626; EC 2.3.1.9]
* ACQYWY_15535: acetyl-CoA C-acetyltransferase [K00626; EC 2.3.1.9]
* ACQYWY_13215: dicarboxylate/amino acid:cation symporter [K11103]
* ACQYWY_15285: C4-dicarboxylate transporter DctA [K11103]
* ACQYWY_19850: two-component system sensor histidine kinase NtrB [K02668; EC 2.7.13.3]
* ACQYWY_19845: sigma-54-dependent transcriptional regulator [K02667]
* rpoN (ACQYWY_01080): (GenBank) RNA polymerase factor sigma-54 [K03092]
* rpoN (ACQYWY_13335): (GenBank) RNA polymerase factor sigma-54 [K03092]
* ACQYWY_11520: pilin [K02650]
* ACQYWY_06330: CheR family methyltransferase [K00575; EC 2.1.1.80]
* ACQYWY_20100: methyl-accepting chemotaxis protein [K02660]
* ACQYWY_20095: chemotaxis protein CheW [K02659]
* ACQYWY_20105: Hpt domain-containing protein [K06596]
* ACQYWY_20085: response regulator [K02657]
* ACQYWY_20090: response regulator [K02658]
* ACQYWY_00990: response regulator [K13589]
* ACQYWY_06340: response regulator [K13589]
* ACQYWY_17285: two-component system sensor histidine kinase NtrB [K11711; EC 2.7.13.3]
* ACQYWY_17290: response regulator transcription factor [K11712]
* ACQYWY_04080: TRAP transporter substrate-binding protein [K11688]
* ACQYWY_04945: DctP family TRAP transporter solute-binding subunit [K11688]
* ACQYWY_04960: TRAP transporter substrate-binding protein [K11688]
* ACQYWY_05470: TRAP transporter substrate-binding protein [K11688]
* ACQYWY_05550: TRAP transporter substrate-binding protein [K11688]
* ACQYWY_07795: TRAP transporter substrate-binding protein [K11688]
* ACQYWY_09035: TRAP transporter substrate-binding protein [K11688]
* ACQYWY_13460: TRAP transporter substrate-binding protein [K11688]
* ACQYWY_18725: DctP family TRAP transporter solute-binding subunit [K11688]
* ACQYWY_04085: TRAP transporter small permease [K11689]
* ACQYWY_04955: TRAP transporter small permease [K11689]
* ACQYWY_05475: TRAP transporter small permease [K11689]
* ACQYWY_07785: TRAP transporter small permease subunit [K11689]
* ACQYWY_13455: TRAP transporter small permease [K11689]
* ACQYWY_18735: TRAP transporter small permease [K11689]
* ACQYWY_04090: TRAP transporter large permease [K11690]
* ACQYWY_04950: TRAP transporter large permease [K11690]
* ACQYWY_05480: TRAP transporter large permease [K11690]
* ACQYWY_07790: TRAP transporter large permease [K11690]
* ACQYWY_13450: TRAP transporter large permease [K11690]
* ACQYWY_18730: TRAP transporter large permease [K11690]
* ACQYWY_09030: TRAP transporter large permease subunit [K21393]
* ACQYWY_18760: amino acid ABC transporter ATP-binding protein [K10004; EC 7.4.2.1]
* ACQYWY_18755: amino acid ABC transporter permease [K10002]
* ACQYWY_18750: amino acid ABC transporter permease [K10003]
* ACQYWY_13480: amino acid ABC transporter substrate-binding protein [K10001]
* ACQYWY_15750: amino acid ABC transporter substrate-binding protein [K10001]
* ACQYWY_18515: amino acid ABC transporter substrate-binding protein [K10001]
* ACQYWY_18745: amino acid ABC transporter substrate-binding protein [K10001]
* ACQYWY_19740: transporter substrate-binding domain-containing protein [K10001]
* ACQYWY_18905: type II asparaginase [K05597; EC 3.5.1.38]
* ACQYWY_17970: Crp/Fnr family transcriptional regulator [K10914]
* ACQYWY_23385: Crp/Fnr family transcriptional regulator [K10914]
* ACQYWY_00190: ATP-binding protein [K15011; EC 2.7.13.3]
* ACQYWY_00185: response regulator transcription factor [K15012]
* petA (ACQYWY_11285): (GenBank) ubiquinol-cytochrome c reductase iron-sulfur subunit [K00411; EC 7.1.1.8]
* ACQYWY_11280: cytochrome b [K00412]
* ACQYWY_11275: cytochrome c1 [K00413]
* ACQYWY_20065: c-type cytochrome [K08738]
* ACQYWY_22370: c-type cytochrome [K08738]
* ACQYWY_04765: cytochrome ubiquinol oxidase subunit I [K00425; EC 7.1.1.7]
* cydB (ACQYWY_04770): (GenBank) cytochrome d ubiquinol oxidase subunit II [K00426; EC 7.1.1.7]
* cydX (ACQYWY_04775): (GenBank) cytochrome bd-I oxidase subunit CydX [K00424; EC 7.1.1.7]
* ACQYWY_04350: TolC family outer membrane protein [K12340]
* wecB (ACQYWY_15440): (GenBank) non-hydrolyzing UDP-N-acetylglucosamine 2-epimerase [K01791; EC 5.1.3.14]
* ACQYWY_06245: sigma-70 family RNA polymerase sigma factor [K23514]
* ACQYWY_06350: sigma-70 family RNA polymerase sigma factor [K23514]
* ACQYWY_06630: sigma-70 family RNA polymerase sigma factor [K23514]
* ACQYWY_00090: sigma-70 family RNA polymerase sigma factor [K07165]
* ACQYWY_02360: FecR family protein [K07165]
* ACQYWY_06250: FecR domain-containing protein [K07165]
* ACQYWY_06355: FecR domain-containing protein [K07165]
* ACQYWY_06620: FecR family protein [K07165]
* ACQYWY_09290: FecR family protein [K07165]
* ACQYWY_10730: FecR domain-containing protein [K07165]
* ACQYWY_10755: FecR family protein [K07165]
* ACQYWY_19775: FecR family protein [K07165]
* ACQYWY_19015
